One subsystem of Gut microbiome atlas model msp_0453, a genome-scale metabolic model of unclassified Clostridiales 5 (metagenomic species pangenome msp_0453): 25 reactions.
The model file names no subsystems; reactions are grouped by the subsystem or pathway that their identifiers have in BiGG, VMH, KEGG or MetaCyc, so a group may be only a fragment of its pathway.

1. Acetyl-CoA:carbon-dioxide ligase (ADP-forming), EC 6.4.1.2
   ATP + Acetyl-CoA + H2CO3 <=> ADP + Phosphate + H+ + Malonyl-CoA  (cytosol)

2. (3R)-3-Hydroxybutanoyl-[acyl-carrier-protein] hydro-lyase, EC 4.2.1.58
   (R)-3-Hydroxybutanoyl-[acyl-carrier protein] <=> H2O + But-2-enoyl-[acyl-carrier protein]  (cytosol)

3. (3R)-3-Hydroxypalmitoyl-[acyl-carrier-protein]:NADP+ oxidoreductase, EC 1.1.1.100, 2.3.1.85, 2.3.1.86
   NADPH + H+ + 3-oxohexadecanoyl-acp => NADP + R-3-hydroxypalmitoyl-acyl-carrierprotein-  (cytosol)

4. (3R)-3-Hydroxypalmitoyl-[acyl-carrier-protein] hydro-lyase, EC 2.3.1.85, 2.3.1.86, 4.2.1.61
   R-3-hydroxypalmitoyl-acyl-carrierprotein- <=> H2O + (2E)-Hexadecenoyl-[acp]  (cytosol)

5. (3R)-3-Hydroxyhexanoyl-[acyl-carrier-protein]:NADP+ oxidoreductase, EC 1.1.1.100, 2.3.1.85, 2.3.1.86
   NADPH + H+ + 3-Oxohexanoyl-[acp] => NADP + D-3-Hydroxyhexanoyl-[acp]  (cytosol)

6. (3R)-3-Hydroxybutanoyl-[acyl-carrier-protein] hydro-lyase, EC 2.3.1.85, 2.3.1.86, 4.2.1.58
   D-3-Hydroxyhexanoyl-[acp] <=> H2O + (2E)-Hexenoyl-[acp]  (cytosol)

7. (3R)-3-Hydroxydecanoyl-[acyl-carrier-protein]:NADP+ oxidoreductase, EC 1.1.1.100, 2.3.1.85, 2.3.1.86
   NADPH + H+ + 3-oxodecanoyl-acp => NADP + (R)-3-Hydroxydecanoyl-[acyl-carrier protein]  (cytosol)

8. (3R)-3-Hydroxybutanoyl-[acyl-carrier-protein] hydro-lyase, EC 2.3.1.85, 2.3.1.86, 4.2.1.58, 4.2.1.60, 4.2.1.61
   (R)-3-Hydroxydecanoyl-[acyl-carrier protein] <=> H2O + (2E)-Decenoyl-[acp]  (cytosol)

9. (3R)-3-Hydroxybutanoyl-[acyl-carrier protein]:NADP+ oxidoreductase, EC 1.1.1.100, 2.3.1.85, 2.3.1.86
   NADP + (R)-3-Hydroxybutanoyl-[acyl-carrier protein] <=> NADPH + H+ + Acetoacetyl-ACP  (cytosol)

10. (3R)-3-Hydroxydodecanoyl-[acyl-carrier-protein]:NADP+ oxidoreductase, EC 1.1.1.100, 2.3.1.85, 2.3.1.86
   NADPH + H+ + 3-oxododecanoyl-acp => NADP + D-3-Hydroxydodecanoyl-[acp]  (cytosol)

11. (3R)-3-Hydroxybutanoyl-[acyl-carrier-protein] hydro-lyase, EC 2.3.1.85, 2.3.1.86, 4.2.1.58, 4.2.1.60, 4.2.1.61
   D-3-Hydroxydodecanoyl-[acp] <=> H2O + (2E)-Dodecenoyl-[acp]  (cytosol)

12. (3R)-3-Hydroxyoctanoyl-[acyl-carrier-protein]:NADP+ oxidoreductase, EC 1.1.1.100, 2.3.1.85, 2.3.1.86
   NADPH + H+ + 3-oxooctanoyl-acp => NADP + (R)-3-Hydroxyoctanoyl-[acyl-carrier protein]  (cytosol)

13. (3R)-3-Hydroxybutanoyl-[acyl-carrier-protein] hydro-lyase, EC 2.3.1.85, 2.3.1.86, 4.2.1.58, 4.2.1.59, 4.2.1.61
   (R)-3-Hydroxyoctanoyl-[acyl-carrier protein] <=> H2O + (2E)-Octenoyl-[acp]  (cytosol)

14. (3R)-3-Hydroxytetradecanoyl-[acyl-carrier-protein]:NADP+, EC 1.1.1.100, 2.3.1.85, 2.3.1.86
   NADPH + H+ + 3-oxotetradecanoyl-acp => NADP + HMA  (cytosol)

15. (3R)-3-Hydroxypalmitoyl-[acyl-carrier-protein] hydro-lyase, EC 2.3.1.85, 2.3.1.86, 4.2.1.61
   HMA <=> H2O + (2E)-Tetradecenoyl-[acp]  (cytosol)

16. Oleoyl-[acyl-carrier-protein] hydrolase, EC 2.3.1.85, 3.1.2.14
   H2O + hexadecanoyl-acp => H+ + Palmitate + ACP  (cytosol)

17. Palmitate:CoA ligase (AMP-forming), EC 6.2.1.3
   ATP + CoA + H+ + Palmitate => PPi + AMP + Palmitoyl-CoA  (cytosol)

18. Oleoyl-[acyl-carrier-protein] hydrolase, EC 3.1.2.14
   H2O + Octadecenoyl-ACP => H+ + Oleate + ACP  (cytosol)

19. Dodecanoyl-[acyl-carrier-protein] hydrolase, EC 3.1.2.21, 3.1.2.14
   H2O + Dodecanoyl-ACP => H+ + ddca + ACP  (cytosol)

20. 3oxoacyl-acp reductase (c18:0), EC 1.1.1.100
   NADPH + H+ + 3-Oxostearoyl-[acp] => NADP + 3-Hydroxystearoyl-[acp]  (cytosol)

21. 3hydroxyacyl-acp dehydratase (c18:0), EC 4.2.1.-
   H2O + (2E)-Octadecenoyl-[acp] => 3-Hydroxystearoyl-[acp]  (cytosol)

22. fatty-acyl-ACP hydrolase, EC 3.1.2.14, 3.1.2.-
   H2O + Decanoyl-ACP => H+ + Decanoate + ACP  (cytosol)

23. fatty-acyl-ACP hydrolase, EC 3.1.2.14
   H2O + Myristoyl-ACP => H+ + Myristic acid + ACP  (cytosol)

24. fatty-acyl-ACP hydrolase, EC 3.1.2.14, 3.1.2.-
   H2O + Octanoyl-ACP => H+ + octanoate + ACP  (cytosol)

25. fatty-acyl-ACP hydrolase, EC 3.1.2.14
   H2O + Octadecanoyl-ACP => H+ + ocdca + ACP  (cytosol)

Subsystem: Fatty acid biosynthesis